# Staurosporine biosynthesis - Aspergillus flavus
KEGG pathway afv00404
Organism: Aspergillus flavus (Eukaryotes > Fungi > Ascomycetes > Eurotiomycetes)
Genes are placed on KEGG's reference pathway by orthology. The organism may not use every step.
Class: Metabolism > Biosynthesis of other secondary metabolites

Reactions
Roquefortine D <=> Roquefortine C (R12440, EC 1.-.-.-). Catalysed by gliotoxin/aspirochlorine/mycotoxins biosynthesis cytochrome P450 monooxygenase: AFLA_008387.
Histidyltryptophyldiketopiperazine <=> Dehydrohistidyltryptophyldiketopiperazine (R12438, EC 1.-.-.-). Catalysed by gliotoxin/aspirochlorine/mycotoxins biosynthesis cytochrome P450 monooxygenase: AFLA_008387.

Compounds on the reference map, across all species
L-Tryptophan; L-Histidine; L-Proline; Staurosporine; 3'-Demethylstaurosporine; dTDP-3-amino-2,3,6-trideoxy-4-keto-D-glucose; Pyrrolnitrin; dTDP-L-ristosamine; 7-Chloro-L-tryptophan; 2-Imino-3-(7-chloroindol-3-yl)propanoate; 3,4-Bis(7-chloroindol-3-yl)pyrrole-2,5-dicarboxylate; Dichloroarcyriaflavin A; 4'-O-Demethylrebeccamycin; Rebeccamycin; Verruculogen; Tryprostatin B; 6-Hydroxytryprostatin B; Brevianamide F; Fumitremorgin A; Fumitremorgin C; 12alpha,13alpha-Dihydroxyfumitremorgin C; Tryprostatin A; Fumitremorgin B; Aminopyrrolnitrin; Monodechloroaminopyrrolnitrin; IPA imine; Chromopyrrolate; K-252c; Holyrine A; O-Demethyl-N-demethyl-staurosporine; Protodeoxyviolaceinic acid; Deoxyviolaceinic acid; Deoxyviolacein; Protoviolaceinic acid; Violaceinic acid; Violacein; dTDP-3-amino-4-oxo-2,3,6-trideoxy-L-allose; Histidyltryptophyldiketopiperazine; Roquefortine D; Dehydrohistidyltryptophyldiketopiperazine; Roquefortine C; Glandicoline A; Glandicoline B; Meleagrin; N1-Hydroxy-roquefortine C; Roquefortine L; Roquefortine F; Neoxaline

Related pathways
Phenylalanine, tyrosine and tryptophan biosynthesis
